Pathway: Valine, leucine and isoleucine biosynthesis - Ignicoccus hospitalis
KEGG pathway iho00290
Organism: Ignicoccus hospitalis (Prokaryotes > Archaea > Thermoproteota > Ignicoccus)
Projected from a reference pathway through KEGG orthologs, so not all of it need apply to this organism.
Class: Metabolism > Amino acid metabolism

Leucine biosynthesis, 2-oxoisovalerate => 2-oxoisocaproate (module M00432, complete in this genome):
(1) 3-Methyl-2-oxobutanoic acid + Acetyl-CoA => alpha-Isopropylmalate. alpha-Isopropylmalate + CoA <=> Acetyl-CoA + 3-Methyl-2-oxobutanoic acid + H2O (R01213, EC 2.3.3.13). Catalysed by 2-isopropylmalate synthase: Igni_0983, Igni_0645, Igni_1249.
(2) alpha-Isopropylmalate <=> (2R,3S)-3-Isopropylmalate. alpha-Isopropylmalate <=> 2-Isopropylmaleate + H2O (R03968, EC 4.2.1.33). Catalysed by 3-isopropylmalate/(R)-2-methylmalate dehydratase large subunit: Igni_1087, Igni_0931; 3-isopropylmalate/(R)-2-methylmalate dehydratase small subunit: Igni_1248, Igni_0304. Then: (2R,3S)-3-Isopropylmalate <=> 2-Isopropylmaleate + H2O (R04001, EC 4.2.1.33). Catalysed by 3-isopropylmalate/(R)-2-methylmalate dehydratase large subunit: Igni_1087, Igni_0931; 3-isopropylmalate/(R)-2-methylmalate dehydratase small subunit: Igni_1248, Igni_0304.
(3) (2R,3S)-3-Isopropylmalate => 4-Methyl-2-oxopentanoate. (2R,3S)-3-Isopropylmalate + NAD+ <=> (2S)-2-Isopropyl-3-oxosuccinate + NADH + H+ (R04426, EC 1.1.1.85). Catalysed by 3-isopropylmalate dehydrogenase: Igni_0982. Then: 4-Methyl-2-oxopentanoate + CO2 <=> (2S)-2-Isopropyl-3-oxosuccinate (R01652). Non-enzymatic.

Valine/isoleucine biosynthesis, pyruvate => valine / 2-oxobutanoate => isoleucine (module M00019, partly present):
(1) Pyruvate => (S)-2-Acetolactate. (S)-2-Acetolactate + CO2 <=> 2 Pyruvate (R00226, EC 2.2.1.6). Catalysed by acetolactate synthase I/II/III large subunit: Igni_1097; acetolactate synthase II small subunit: Igni_1098.
(2) (S)-2-Acetolactate <=> 3-Hydroxy-3-methyl-2-oxobutanoic acid (R05071, EC 1.1.1.86). Catalysed by ketol-acid reductoisomerase: Igni_0608.
(3) 3-Hydroxy-3-methyl-2-oxobutanoic acid <=> (R)-2,3-Dihydroxy-3-methylbutanoate. (R)-2,3-Dihydroxy-3-methylbutanoate + NADP+ <=> 3-Hydroxy-3-methyl-2-oxobutanoic acid + NADPH + H+ (R04440, EC 1.1.1.86). Catalysed by ketol-acid reductoisomerase: Igni_0608.
- Alternative to steps 2-3: (S)-2-Acetolactate => (R)-2,3-Dihydroxy-3-methylbutanoate. (R)-2,3-Dihydroxy-3-methylbutanoate + NADP+ <=> (S)-2-Acetolactate + NADPH + H+ (R04439, EC 1.1.1.86). Catalysed by ketol-acid reductoisomerase: Igni_0608.
(4) (R)-2,3-Dihydroxy-3-methylbutanoate => 3-Methyl-2-oxobutanoic acid. (R)-2,3-Dihydroxy-3-methylbutanoate <=> 3-Methyl-2-oxobutanoic acid + H2O (R04441, EC 4.2.1.9). Catalysed by dihydroxy-acid dehydratase: Igni_0961.
(5) 3-Methyl-2-oxobutanoic acid => L-Valine. Reaction R01214. No gene is listed for this step.
(6) New starting compound: 2-Oxobutanoate => (S)-2-Aceto-2-hydroxybutanoate. Pyruvate + 2-Oxobutanoate <=> (S)-2-Aceto-2-hydroxybutanoate + CO2 (R08648, EC 2.2.1.6). Catalysed by acetolactate synthase I/II/III large subunit: Igni_1097; acetolactate synthase II small subunit: Igni_1098.
(7) (S)-2-Aceto-2-hydroxybutanoate <=> (R)-3-Hydroxy-3-methyl-2-oxopentanoate (R05069, EC 1.1.1.86). Catalysed by ketol-acid reductoisomerase: Igni_0608.
(8) (R)-3-Hydroxy-3-methyl-2-oxopentanoate <=> (R)-2,3-Dihydroxy-3-methylpentanoate. (R)-2,3-Dihydroxy-3-methylpentanoate + NADP+ <=> (R)-3-Hydroxy-3-methyl-2-oxopentanoate + NADPH + H+ (R05068, EC 1.1.1.86). Catalysed by ketol-acid reductoisomerase: Igni_0608.
(9) (R)-2,3-Dihydroxy-3-methylpentanoate => (S)-3-Methyl-2-oxopentanoic acid. (R)-2,3-Dihydroxy-3-methylpentanoate <=> (S)-3-Methyl-2-oxopentanoic acid + H2O (R05070, EC 4.2.1.9). Catalysed by dihydroxy-acid dehydratase: Igni_0961.
(10) (S)-3-Methyl-2-oxopentanoic acid => L-Isoleucine. Reaction R02199. No gene is listed for this step.

Isoleucine biosynthesis, pyruvate => 2-oxobutanoate (module M00535, partly present):
(1) Pyruvate => (R)-2-Methylmalate. Reaction R07399. No gene is listed for this step.
(2) (R)-2-Methylmalate => 2-Methylmaleate. (R)-2-Methylmalate <=> 2-Methylmaleate + H2O (R03896, EC 4.2.1.35). Catalysed by 3-isopropylmalate/(R)-2-methylmalate dehydratase large subunit: Igni_1087, Igni_0931; 3-isopropylmalate/(R)-2-methylmalate dehydratase small subunit: Igni_1248, Igni_0304.
(3) 2-Methylmaleate => D-erythro-3-Methylmalate. 2-Methylmaleate + H2O <=> D-erythro-3-Methylmalate (R03898, EC 4.2.1.35). Catalysed by 3-isopropylmalate/(R)-2-methylmalate dehydratase large subunit: Igni_1087, Igni_0931; 3-isopropylmalate/(R)-2-methylmalate dehydratase small subunit: Igni_1248, Igni_0304.
(4) D-erythro-3-Methylmalate => 2-Oxobutanoate. 2-Oxobutanoate + CO2 + NADH + H+ <=> D-erythro-3-Methylmalate + NAD+ (R00994, EC 1.1.1.85). Catalysed by 3-isopropylmalate dehydrogenase: Igni_0982.

Modules complete in this genome:
- Leucine biosynthesis, 2-oxoisovalerate => 2-oxoisocaproate (M00432)
